Organism: Pontibacter virosus. Proteins placed by automatic annotation (unreviewed entries).

Sub-pathway: adenosylcobalamin from cob(II)yrinate a,c-diamide
Step 2 of 7: corrinoid adenosyltransferase (EC 2.5.1.17). Genes: C8E01_104241 (A0A2U1AZK5)
  2 cob(II)alamin + reduced [electron-transfer flavoprotein] + 2 ATP = 2 adenosylcob(III)alamin + 2 triphosphate + oxidized [electron-transfer flavoprotein] + 3 H(+) [RHEA:28671]
  2 cob(II)yrinate a,c diamide + reduced [electron-transfer flavoprotein] + 2 ATP = 2 adenosylcob(III)yrinate a,c-diamide + 2 triphosphate + oxidized [electron-transfer flavoprotein] + 3 H(+) [RHEA:11528]

Pathway: adenosylcobalamin biosynthesis (cofactor biosynthesis) in Pontibacter virosus.
